Biotin biosynthesis in Aspergillus fumigatus A1163

Class: Cofactor biosynthesis. Proteins placed by automatic annotation (unreviewed entries).

Other members. Genes: AFUB_094640 (B0YD83), AFUB_094650 (B0YD84)
